Lysine biosynthesis in unclassified Blautia (metagenomic species pangenome msp_1718)
Subsystem of Gut microbiome atlas model msp_1718, a genome-scale metabolic model of unclassified Blautia (metagenomic species pangenome msp_1718). It holds 11 reactions.
The model file names no subsystems; reactions are grouped by the subsystem or pathway that their identifiers have in BiGG, VMH, KEGG or MetaCyc, so a group may be only a fragment of its pathway.

1. N6-Acetyl-LL-2,6-diaminoheptanedioate amidohydrolase (rxn01972), EC 3.5.1.47
   H2O + N-acetyl-LL-2,6-diaminopimelate -> Acetate + LL-2,6-Diaminopimelate  (cytosol)

2. N-Succinyl-LL-2,6-diaminoheptanedioate amidohydrolase (rxn01973), EC 3.5.1.18
   H2O + N-Succinyl-L-2,6-diaminopimelate <-> Succinate + LL-2,6-Diaminopimelate  (cytosol)

3. LL-2,6-Diaminoheptanedioate 2-epimerase (rxn01974), EC 5.1.1.7
   LL-2,6-Diaminopimelate <-> meso-2,6-Diaminopimelate  (cytosol)

4. meso-2,6-Diaminoheptanedioate carboxy-lyase (rxn00313), EC 4.1.1.20
   H+ + meso-2,6-Diaminopimelate -> CO2 + L-Lysine  (cytosol)

5. meso-2,6-diaminoheptanedioate:NADP+ oxidoreductase (deaminating) (rxn01991), EC 1.4.1.16
   H2O + NADP + meso-2,6-Diaminopimelate <-> NADPH + NH3 + H+ + L-2-Amino-6-oxopimelate  (cytosol)

6. UDP-N-acetylmuramoyl-L-alanyl-D-glutamate:meso-2,6- (rxn02011), EC 6.3.2.13
   ATP + meso-2,6-Diaminopimelate + UDP-N-acetylmuramoyl-L-alanyl-D-glutamate -> ADP + Phosphate + H+ + UDP-N-acetylmuramoyl-L-alanyl-D-gamma-glutamyl-meso-2-6-diaminopimelate  (cytosol)

7. UDP-N-acetylmuramoyl-L-alanyl-D-glutamyl-meso-2,6- (rxn03164), EC 6.3.2.10, 6.3.2.15
   ATP + Ala-Ala + UDP-N-acetylmuramoyl-L-alanyl-D-gamma-glutamyl-meso-2-6-diaminopimelate -> ADP + Phosphate + H+ + UDP-N-acetylmuramoyl-L-alanyl-D-glutamyl-6-carboxy-L-lysyl-D-alanyl- D-alanine  (cytosol)

8. 2,3,4,5-Tetrahydrodipicolinate:NADP+ oxidoreductase (rxn02929), EC 1.3.1.26
   NADP + tetrahydrodipicolinate <-> NADPH + H+ + Dihydrodipicolinate  (cytosol)

9. Acetyl-CoA:L-2,3,4,5-tetrahydrodipicolinate N2-acetyltransferase (rxn03030), EC 2.3.1.89
   H2O + Acetyl-CoA + tetrahydrodipicolinate <-> CoA + L-2-Acetamido-6-oxopimelate  (cytosol)

10. Acetyl-L,L-diaminopimelate aminotransferase (rxn03086), EC 2.6.1.-
   2-Oxoglutarate + N-acetyl-LL-2,6-diaminopimelate <-> L-Glutamate + L-2-Acetamido-6-oxopimelate  (cytosol)

11. N-Succinyl-L-2,6-diaminoheptanedioate:2-ocoglytarate (rxn03087), EC 2.6.1.17
   2-Oxoglutarate + N-Succinyl-L-2,6-diaminopimelate <-> L-Glutamate + N-Succinyl-L-2-amino-6-oxopimelate  (cytosol)